Adenosylcobalamin biosynthesis in Lactobacillus kimbladii

Class: Cofactor biosynthesis. Proteins placed by automatic annotation (unreviewed entries).

Sub-pathway: adenosylcobalamin from cob(II)yrinate a,c-diamide
Step 2 of 7: corrinoid adenosyltransferase (EC 2.5.1.17). Genes: JF75_00840 (A0A0F4LQW6)
  2 cob(II)yrinate a,c diamide + reduced [electron-transfer flavoprotein] + 2 ATP = 2 adenosylcob(III)yrinate a,c-diamide + 2 triphosphate + oxidized [electron-transfer flavoprotein] + 3 H(+) [RHEA:11528]
  2 cob(II)alamin + reduced [electron-transfer flavoprotein] + 2 ATP = 2 adenosylcob(III)alamin + 2 triphosphate + oxidized [electron-transfer flavoprotein] + 3 H(+) [RHEA:28671]
